Gemmobacter-aquarius (paromita98/RECONSTRUCTION-OF-GENOME-SCALE-METABOLIC-MODEL): cob(II)yrinate a,c-diamide biosynthesis II (late cobalt incorporation)
Organism: Paragemmobacter aquarius
19 reactions and 12 genes.

reaction | equation | compartment | EC | gene rule | PMID
precorrin-6Y:NADP+ oxidoreductase | NADP + Precorrin 6B ⇌ H+ + NADPH + Precorrin 6A | cytosol | 1.3.1.54 | - | -
Precorrin 5 <=> Precorrin 6X | 2 H+ + Acetate + S-Adenosyl-homocysteine + Precorrin 6A → H2O + S-Adenosyl-L-methionine + Precorrin 5 | cytosol | 2.1.1.152 | NZ_CP028920_1_162052_161294 | -
S-Adenosyl-L-methionine:uroporphyrin-III C-methyltransferase | 2 S-Adenosyl-L-methionine + UroporphyrinogenIII ⇌ H+ + 2 S-Adenosyl-homocysteine + Precorrin 2 | cytosol | 2.1.1.107 | - | -
S-Adenosyl-L-methionine:precorrin-4 C20-methyltransferase | S-Adenosyl-L-methionine + Precorrin 2 ⇌ H+ + S-Adenosyl-homocysteine + Precorrin 3A | cytosol | 2.1.1.130 | - | -
S-Adenosyl-L-methionine:1-precorrin-6Y C5,15-methyltransferase (C-12-decarboxylating) | 2 S-Adenosyl-L-methionine + Precorrin 6B ⇌ 2 H+ + CO2 + 2 S-Adenosyl-homocysteine + Precorrin 8 | cytosol | 2.1.1.132 | - | -
S-Adenosyl-L-methionine:precorrin-3B C17-methyltransferase | S-Adenosyl-L-methionine + Precorrin 3B ⇌ 2 H+ + S-Adenosyl-homocysteine + Precorrin 4 | cytosol | 2.1.1.131 | - | -
S-adenosyl-L-methionine:precorrin-4 C11 methyltransferase | S-Adenosyl-L-methionine + Precorrin 4 ⇌ H+ + S-Adenosyl-homocysteine + Precorrin 5 | cytosol | 2.1.1.133 | NZ_CP028918_1_1070341_1071081 or NZ_CP028920_1_164918_164181 or NZ_CP028920_1_4580_3876 | -
precorrin-3B C17-methyltransferase | S-Adenosyl-L-methionine + Cobalt-precorrin 3 ⇌ S-Adenosyl-homocysteine + Cobalt-precorrin 4 | cytosol | 2.1.1.131 | - | -
precorrin-6Y C5,15-methyltransferase (decarboxylating) | 2 S-Adenosyl-L-methionine + Cobalt-precorrin 6B ⇌ H+ + CO2 + 2 S-Adenosyl-homocysteine + Cobalt-precorrin 8 | cytosol | 2.1.1.132 | - | -
S-adenosyl-L-methionine:uroporphyrinogen-III C-methyltransferase | S-Adenosyl-L-methionine + UroporphyrinogenIII ⇌ H+ + S-Adenosyl-homocysteine + Precorrin 1 | cytosol | 2.1.1.107 | - | -
S-adenosyl-L-methionine:precorrin-1 C-methyltransferase | S-Adenosyl-L-methionine + Precorrin 1 ⇌ S-Adenosyl-homocysteine + Precorrin 2 | cytosol | 2.1.1.107 | - | -
precorrin-8X methylmutase | Cobalt-precorrin 8 → Cobyrinate | cytosol | 5.4.99.61, 5.4.1.2 | - | -
cobalt-precorrin-4 methyltransferase | S-Adenosyl-L-methionine + Cobalt-precorrin 4 → H+ + S-Adenosyl-homocysteine + Cobalt-precorrin 5 | cytosol | 2.1.1.133 | NZ_CP028918_1_1070341_1071081 or NZ_CP028920_1_164918_164181 or NZ_CP028920_1_4580_3876 | -
Precorrin 8X 11,12-methylmutase | 3 H+ + Precorrin 8 ⇌ Hydrogenobyrinate | cytosol | 5.4.99.61, 5.4.1.2 | - | -
rxn06887 | 2 H2O + 2 ATP + 2 L-Glutamine + Hydrogenobyrinate → 2 Phosphate + 2 H+ + 2 ADP + 2 L-Glutamate + Hydrogenobyrinate diamide | cytosol | 6.3.5.9 | NZ_CP028918_1_1071132_1072430 or NZ_CP028920_1_164121_162826 | -
hydrogenobyrinic-acid-a,c-diamide:cobalt cobalt-ligase (ADP-forming) | H2O + ATP + Co2+ + Hydrogenobyrinate diamide ⇌ Phosphate + 5 H+ + ADP + Cob(II)yrinate diamide | cytosol | 6.6.1.2 | (NZ_CP028918_1_1061604_1064825 or NZ_CP028918_1_1114927_1111343 or NZ_CP028920_1_13319_10086 or NZ_CP028920_1_173659_170426) and NZ_CP028918_1_1471684_1469852 and NZ_CP028918_1_1472801_1471818 | -
precorrin-3A,NADH:oxygen oxidoreductase (20-hydroxylating) | 2 H+ + O2 + NADH + Precorrin 3A → H2O + NAD + Precorrin 3B | cytosol | 1.14.13.83 | - | -
rxn07588 | S-Adenosyl-L-methionine + Cobalt-precorrin 6B → CO2 + S-Adenosyl-homocysteine + Cobalt-precorrin 7 | cytosol | 2.1.1.132 | - | -
precorrin-6A reductase | H+ + NADPH + Cobalt-precorrin 6 ⇌ NADP + Cobalt-precorrin 6B | cytosol | 1.3.1.54 | - | -

Genes: NZ_CP028918_1_1070341_1071081, NZ_CP028920_1_164918_164181, NZ_CP028920_1_4580_3876, NZ_CP028920_1_162052_161294, NZ_CP028918_1_1061604_1064825, NZ_CP028918_1_1114927_1111343, NZ_CP028920_1_13319_10086, NZ_CP028920_1_173659_170426, NZ_CP028918_1_1471684_1469852, NZ_CP028918_1_1472801_1471818, NZ_CP028918_1_1071132_1072430, NZ_CP028920_1_164121_162826